Purine nucleoside salvage in Roseibium suaedae

Class: Purine metabolism. Proteins placed by automatic annotation (unreviewed entries).

Other members. Genes: SAMN05444272_0388 (A0A1M6ZZY8)
